A KEGG organism pathway
Organism: Cellulosimicrobium sp. TH-20 (Prokaryotes > Bacteria > Actinomycetota > Cellulosimicrobium)
Projected from a reference pathway through KEGG orthologs, so not all of it need apply to this organism.

Reaction sequence 1:
(1) D-Fructose 6-phosphate <=> D-Mannose 6-phosphate. D-Mannose 6-phosphate <=> D-Fructose 6-phosphate (R00772, EC 5.3.1.8). Catalysed by mannose-6-phosphate isomerase: B8281_07615.
(2) D-Mannose 6-phosphate <=> D-Mannose 1-phosphate (R01818, EC 5.4.2.8). Catalysed by phosphomannomutase: B8281_08915, B8281_16165.
(3) D-Mannose 1-phosphate => GDP-mannose. GTP + D-Mannose 1-phosphate <=> Diphosphate + GDP-mannose (R00885, EC 2.7.7.13). Catalysed by mannose-1-phosphate guanylyltransferase: B8281_16235.

Further reactions:
- D-Fructose => D-Fructose 6-phosphate. ATP + D-Fructose <=> ADP + D-Fructose 6-phosphate (R00760, EC 2.7.1.4). Catalysed by fructokinase: B8281_16465.
- D-Fructose 6-phosphate => D-Fructose 1,6-bisphosphate. ATP + D-Fructose 6-phosphate <=> ADP + D-Fructose 1,6-bisphosphate (R00756, EC 2.7.1.11). Catalysed by ATP-dependent phosphofructokinase / diphosphate-dependent phosphofructokinase: B8281_12470.
- D-Fructose 6-phosphate <=> D-Fructose 1,6-bisphosphate. Diphosphate + D-Fructose 6-phosphate <=> Orthophosphate + D-Fructose 1,6-bisphosphate (R00764, EC 2.7.1.90). Catalysed by diphosphate-dependent phosphofructokinase: B8281_11430; ATP-dependent phosphofructokinase / diphosphate-dependent phosphofructokinase: B8281_12470.
- D-Fructose 1,6-bisphosphate <=> D-Glyceraldehyde 3-phosphate. D-Fructose 1,6-bisphosphate <=> Glycerone phosphate + D-Glyceraldehyde 3-phosphate (R01068, EC 4.1.2.13). Catalysed by fructose-bisphosphate aldolase, class II: B8281_01130.
- D-Glyceraldehyde 3-phosphate <=> Glycerone phosphate (R01015, EC 5.3.1.1). Catalysed by triosephosphate isomerase (TIM): B8281_12570.
- D-Fructose 1-phosphate <=> Glycerone phosphate + D-Glyceraldehyde (R02568, EC 4.1.2.13). Catalysed by fructose-bisphosphate aldolase, class II: B8281_01130.
- D-Fructose 1-phosphate => D-Fructose 1,6-bisphosphate. ATP + D-Fructose 1-phosphate <=> ADP + D-Fructose 1,6-bisphosphate (R13203, EC 2.7.1.56). Catalysed by 1-phosphofructokinase: B8281_00530.
- D-Sorbitol <=> D-Fructose. D-Sorbitol + NAD+ <=> D-Fructose + NADH + H+ (R00875, EC 1.1.1.14). Catalysed by L-iditol 2-dehydrogenase: B8281_05580.
- alpha-D-Glucose <=> D-Fructose (R00878, EC 5.3.1.5). Catalysed by xylose isomerase: B8281_18855.
- D-Sorbitol => alpha-D-Glucose. D-Sorbitol + Oxygen <=> alpha-D-Glucose + Hydrogen peroxide (R11620, EC 1.1.3.41). Catalysed by alditol oxidase: B8281_05070.
- D-Allose 6-phosphate <=> D-Allulose 6-phosphate (R09030, EC 5.3.1.6). Catalysed by ribose 5-phosphate isomerase B: B8281_15345.
- D-Mannitol 1-phosphate <=> Mannitol. D-Mannitol 1-phosphate + H2O <=> Mannitol + Orthophosphate (R02167, EC 3.1.3.22). Catalysed by mannitol-1-/sugar-/sorbitol-6-phosphatase: B8281_03395, B8281_00140.

Name of this pathway: Fructose and mannose metabolism - Cellulosimicrobium sp. TH-20
KEGG pathway cet00051
Class: Metabolism > Carbohydrate metabolism

Modules complete in this genome:
- GDP-Man biosynthesis, Fru-6P => GDP-Man (M01000)
